Organism: Quercus lobata
Source: MapMan bin assignment (PLAZA 5.0)

Genes assigned to this bin (4):
LOC115983758, NPC1, NPC2, NPC6

MapMan bin: Lipid metabolism > lipid degradation > phospholipase activities > phospholipase C activities > phospholipase C (nPLC)
Identifier: 5.7.2.3.1
Parent bin: Lipid metabolism > lipid degradation > phospholipase activities > phospholipase C activities
